Tricarboxylic acid cycle in Sphingobacterium puteale

Class: Carbohydrate metabolism. Proteins placed by automatic annotation (unreviewed entries).

Sub-pathway: (S)-malate from fumarate
Step 1 of 1: fumarate hydratase (EC 4.2.1.2). Genes: fumC (D7322_01585, A0A420W469)
  (S)-malate = fumarate + H2O [RHEA:12460]

Sub-pathway: oxaloacetate from (S)-malate (quinone route)
Step 1 of 1: malate dehydrogenase (quinone) (EC 1.1.5.4). Genes: mqo (D7322_09620, A0A420VZ53)
  (S)-malate + a quinone = a quinol + oxaloacetate [RHEA:46012]

Sub-pathway: isocitrate from oxaloacetate
Step 1 of 2: citrate synthase (unknown stereospecificity) (EC 2.3.3.16); citrate (Si)-synthase (EC 2.3.3.1). Genes: D7322_00230 (A0A420W3N9)
  oxaloacetate + acetyl-CoA + H2O = citrate + CoA + H(+) [RHEA:16845]
Step 1 of 2: citrate synthase (unknown stereospecificity) (EC 2.3.3.16); citrate (Si)-synthase (EC 2.3.3.1); 2-methylcitrate synthase (EC 2.3.3.5). Genes: D7322_04935 (A0A420W2X0)
  oxaloacetate + acetyl-CoA + H2O = citrate + CoA + H(+) [RHEA:16845]
  propanoyl-CoA + oxaloacetate + H2O = (2S,3S)-2-methylcitrate + CoA + H(+) [RHEA:23780]
Step 2 of 2: aconitate hydratase (EC 4.2.1.3). Genes: acnA (D7322_13335, A0A420VY34), D7322_05470 (A0A420W2P6)
  citrate = D-threo-isocitrate [RHEA:10336]

Sub-pathway: succinate from succinyl-CoA (ligase route)
Step 1 of 1: succinate--CoA ligase (ADP-forming) (EC 6.2.1.5); succinate--CoA ligase (GDP-forming) (EC 6.2.1.4). Genes: sucD (D7322_22995, A0A420VSI2), sucC (D7322_17100, A0A420VV60)
  succinate + ATP + CoA = succinyl-CoA + ADP + phosphate [RHEA:17661]
  GTP + succinate + CoA = succinyl-CoA + GDP + phosphate [RHEA:22120]
